Pathway: ATP-dependent chromatin remodeling - Theobroma cacao (cacao)
KEGG pathway tcc03082
Organism: Theobroma cacao (cacao) (Eukaryotes > Plants > Eudicots > Mallow family)
Derived from the reference map by orthology, which does not show that the pathway is active here.
Class: Genetic Information Processing > Chromosome

Genes:
* CHR17 (18603449): ISWI chromatin-remodeling complex ATPase CHR11 [K11654; EC 5.6.2.-]
* NF-YB11 (18590310): DNA polymerase epsilon subunit 3 [K02326; EC 2.7.7.7]
* MSI1 (18585707): WD-40 repeat-containing protein MSI1 [K10752]
* 18588395: WD-40 repeat-containing protein MSI4 [K10752]
* 18596136: WD-40 repeat-containing protein MSI4 [K10752]
* MSI2 (18607546): WD-40 repeat-containing protein MSI2 [K10752]
* 18597975: uncharacterized LOC18597975 [K11642; EC 5.6.2.-]
* 18587721: CHD3-type chromatin-remodeling factor PICKLE [K11643; EC 5.6.2.-]
* 18590902: helicase protein MOM1 [K11643; EC 5.6.2.-]
* HDA9 (18590373): histone deacetylase 9 [K06067; EC 3.5.1.98]
* HDA6 (18603991): histone deacetylase 6 [K06067; EC 3.5.1.98]
* HD1 (18608405): histone deacetylase 19 [K06067; EC 3.5.1.98]
* BRM (18614118): ATP-dependent helicase BRM [K11647; EC 5.6.2.-]
* BSH (18606330): chromatin structure-remodeling complex protein BSH [K11648]
* SWI3B (18592085): SWI/SNF complex subunit SWI3B [K11649]
* SWI3C (18592380): SWI/SNF complex subunit SWI3C [K11649]
* SWI3A (18605146): SWI/SNF complex subunit SWI3A [K11649]
* CHB3 (18607797): SWI/SNF complex subunit SWI3D [K11649]
* 18600999: SWI/SNF complex component SNF12 homolog [K11650]
* 18605091: SWI/SNF complex component SNF12 homolog [K11650]
* ARP4 (18589722): actin-related protein 4 [K11340]
* 18591715: uncharacterized LOC18591715 [K22184]
* 18591716: bromodomain-containing protein 9 [K22184]
* 18593479: uncharacterized LOC18593479 [K22184]
* 18602166: uncharacterized LOC18602166 [K22184]
* 18608357: uncharacterized LOC18608357 [K22184]
* INO80 (18598870): DNA helicase INO80 [K11665; EC 5.6.2.-]
* 18608214: chromatin-remodeling complex subunit ies6 [K11667]
* 18590801: uncharacterized LOC18590801 [K11671]
* 18597860: uncharacterized LOC18597860 [K11671]
* UCH2 (18598823): ubiquitin carboxyl-terminal hydrolase 2 [K05610; EC 3.4.19.12]
* RIN1 (18590271): ruvB-like protein 1 [K04499; EC 5.6.2.4]
* 18611309: ruvB-like 2 [K11338; EC 5.6.2.3]
* ARP5 (18586039): actin-related protein 5 [K11672]
* ARP9 (18603175): actin-related protein 9 [K11673]
* PIE1 (18599239): protein PHOTOPERIOD-INDEPENDENT EARLY FLOWERING 1 [K11661; EC 5.6.2.-]
* 18613747: SWR1-complex protein 4 [K11324]
* 18607666: transcription initiation factor TFIID subunit 14b [K11341]
* TAF14 (18610786): transcription initiation factor TFIID subunit 14b [K11341]
* SWC2 (18595206): SWR1 complex subunit 2 [K11664]
* 108660437: histone H2AX-like [K11251]
* 18588691: probable histone H2A variant 3 [K11251]
* HTA6 (18590740): histone H2A [K11251]
* RAT5 (18593695): histone H2A.6 [K11251]
* 18595797: probable histone H2A variant 3 [K11251]
* 18597039: probable histone H2A.3 [K11251]
* 18597809: histone H2A [K11251]
* 18600325: histone H2AX [K11251]
* HTA7 (18600463): probable histone H2A.5 [K11251]
* 18613253: histone H2A variant 1 [K11251]
* 18613448: histone H2AX [K11251]
* ARP6 (18588792): actin-related protein 6 [K11662]
* SEF (18591034): SWR1 complex subunit 6 [K11663]
* LOC18610776 (18610776): transformation/transcription domain-associated protein [K08874]
* 18592048: protein MRG2 [K11339]
* 18611204: protein MRG1 [K11339]
* 18595509: uncharacterized LOC18595509 [K11322]
* 108663400: chromatin modification-related protein MEAF6-like [K11344]
* 18603216: chromatin modification-related protein MEAF6 [K11344]
